Organism: Malus domestica
Source: MapMan bin assignment (PLAZA 5.0)

Genes assigned to this bin (2):
- MD01G1061000
- MD07G1136800

MapMan bin: Cell cycle organisation > mitosis and meiosis > meiotic recombination > meiotic double strand break initiation > accessory protein (PRD3/PAIR1)
Identifier: 13.3.5.2.4
Parent bin: Cell cycle organisation > mitosis and meiosis > meiotic recombination > meiotic double strand break initiation
